Cell cycle organisation > cell cycle control > cyclin-dependent regulation > cyclin-dependent protein kinase inhibitor activities
Brassica oleracea, MapMan bin assignment (PLAZA 5.0)

Identifier: 13.1.1.3
Parent bin: Cell cycle organisation > cell cycle control > cyclin-dependent regulation
Child terms with annotated genes: Cell cycle organisation > cell cycle control > cyclin-dependent regulation > cyclin-dependent protein kinase inhibitor activities > inhibitor (KRP/ICK) (12); Cell cycle organisation > cell cycle control > cyclin-dependent regulation > cyclin-dependent protein kinase inhibitor activities > inhibitor (SIM) (35)

Cell cycle organisation > cell cycle control > cyclin-dependent regulation > cyclin-dependent protein kinase inhibitor activities > inhibitor (KRP/ICK) (12):
- BolC3t14514H
- BolC3t17307H
- BolC3t17716H
- BolC4t23251H
- BolC4t27704H
- BolC5t33336H
- BolC6t35587H
- BolC7t44463H
- BolC7t45103H
- BolC8t47623H
- BolC8t51560H
- BolC9t53423H

Cell cycle organisation > cell cycle control > cyclin-dependent regulation > cyclin-dependent protein kinase inhibitor activities > inhibitor (SIM) (35):
BolC5t32002H, BolC5t29387H, BolC2t06039H, BolC6t35764H, BolC1t05388H, BolC3t12657H, BolC4t23814H, BolC9t53287H, BolC4t23735H, BolC6t39522H, BolC4t28112H, BolC8t47109H, BolC5t33045H, BolC5t29651H, BolC3t21307H, BolC2t08841H, BolC9t60147H, BolC9t55044H, BolC1t04289H, BolC5t34409H, BolC4t23815H, BolC3t16694H, BolC8t47150H, BolC8t47157H, BolC3t15480H,
BolC4t27332H, BolC2t08840H, BolC9t60164H, BolC2t08838H, BolC3t17422H, BolC3t14838H, BolC4t26325H, BolC4t22633H, BolC7t44195H, BolC5t29323H
